Organism: Robertkochia marina. Proteins placed by automatic annotation (unreviewed entries).

Sub-pathway: CDP-diacylglycerol from sn-glycerol 3-phosphate
Step 3 of 3: phosphatidate cytidylyltransferase (EC 2.7.7.41). Genes: E7Z59_11190 (A0A4S3LYZ1)
  a 1,2-diacyl-sn-glycero-3-phosphate + CTP + H(+) = a CDP-1,2-diacyl-sn-glycerol + diphosphate [RHEA:16229]

Pathway: CDP-diacylglycerol biosynthesis (phospholipid metabolism) in Robertkochia marina.
